Pathway: C5-Branched dibasic acid metabolism - Thalassolituus hydrocarboniclasticus
KEGG pathway twan00660
Organism: Thalassolituus hydrocarboniclasticus (Prokaryotes > Bacteria > other Gammaproteobacteria > Thalassolituus)
Genes are placed on KEGG's reference pathway by orthology. The organism may not use every step.
Only part of this genome's gene assignments is listed here.
Class: Metabolism > Carbohydrate metabolism

Isoleucine biosynthesis, pyruvate => 2-oxobutanoate (module M00535, partly present):
Step 1: Pyruvate => (R)-2-Methylmalate. Reaction R07399.
Step 2: (R)-2-Methylmalate <=> 2-Methylmaleate. (R)-2-Methylmalate <=> 2-Methylmaleate + H2O (R03896, EC 4.2.1.35). Catalysed by 3-isopropylmalate/(R)-2-methylmalate dehydratase large subunit: leuC (HUF19_07950); 3-isopropylmalate/(R)-2-methylmalate dehydratase small subunit: leuD (HUF19_07955).
Step 3: 2-Methylmaleate <=> D-erythro-3-Methylmalate. 2-Methylmaleate + H2O <=> D-erythro-3-Methylmalate (R03898, EC 4.2.1.35). Catalysed by 3-isopropylmalate/(R)-2-methylmalate dehydratase large subunit: leuC; 3-isopropylmalate/(R)-2-methylmalate dehydratase small subunit: leuD.
Step 4: D-erythro-3-Methylmalate <=> 2-Oxobutanoate. 2-Oxobutanoate + CO2 + NADH + H+ <=> D-erythro-3-Methylmalate + NAD+ (R00994, EC 1.1.1.85). Catalysed by 3-isopropylmalate dehydrogenase: leuB (HUF19_07960).

Further reactions:
* Pyruvate => (S)-2-Acetolactate. (S)-2-Acetolactate + CO2 <=> 2 Pyruvate (R00226, EC 2.2.1.6). Catalysed by acetolactate synthase I/II/III large subunit: HUF19_16260; acetolactate synthase I/III small subunit: ilvN (HUF19_04035).
* Itaconate <=> Itaconyl-CoA. ATP + Itaconate + CoA <=> ADP + Orthophosphate + Itaconyl-CoA (R02404, EC 6.2.1.5). Catalysed by succinyl-CoA synthetase alpha subunit: sucD (HUF19_07915); succinyl-CoA synthetase beta subunit: sucC (HUF19_07910).
